EMBL GEMs Nitrosomonas halophila Nm1: Tyrosine, Tryptophan, and Phenylalanine Metabolism
Organism: Nitrosomonas halophila Nm1
19 reactions and 20 genes.
The model file names no subsystems; reactions are grouped by the subsystem or pathway that their identifiers have in BiGG, VMH, KEGG or MetaCyc, so a group may be only a fragment of its pathway.

- D-Erythrose 4-phosphate + H2O + Phosphoenolpyruvate => 2-Dehydro-3-deoxy-D-arabino-heptonate 7-phosphate + Phosphate in the cytosol. 3-deoxy-D-arabino-heptulosonate 7-phosphate synthetase (EC 2.5.1.54), encoded by WP_090414152.1 or WP_090415052.1.
- 2-Dehydro-3-deoxy-D-arabino-heptonate 7-phosphate => 3-Dehydroquinate + Phosphate in the cytosol. 3-dehydroquinate synthase (EC 4.2.3.4), encoded by WP_090412004.1.
- 3-Dehydroquinate => 3-Dehydroshikimate + H2O in the cytosol. 3-dehydroquinate dehydratase, irreversible (EC 4.2.1.10), encoded by WP_090415058.1.
- 3-Dehydroshikimate + H+ + Nicotinamide adenine dinucleotide phosphate - reduced <=> Nicotinamide adenine dinucleotide phosphate + Shikimate in the cytosol. Shikimate dehydrogenase (EC 1.1.1.282), encoded by WP_090413584.1.
- ATP + Shikimate => ADP + H+ + Shikimate 5-phosphate in the cytosol. Shikimate kinase (EC 2.7.1.71), encoded by WP_090412028.1.
- Phosphoenolpyruvate + Shikimate 5-phosphate <=> 5-O-(1-Carboxyvinyl)-3-phosphoshikimate + Phosphate in the cytosol. 3-phosphoshikimate 1-carboxyvinyltransferase (EC 2.5.1.19), encoded by WP_090412018.1 or WP_090413451.1.
- 5-O-(1-Carboxyvinyl)-3-phosphoshikimate => Chorismate + Phosphate in the cytosol. Chorismate synthase (EC 4.2.3.5), encoded by WP_090411956.1.
- Chorismate + L-Glutamine => Anthranilate + L-Glutamate + H+ + Pyruvate in the cytosol. Anthranilate synthase (EC 4.1.3.27), encoded by WP_090413256.1 and WP_090414221.1.
- Anthranilate + 5-Phospho-alpha-D-ribose 1-diphosphate => Diphosphate + N-(5-Phospho-D-ribosyl)anthranilate in the cytosol. Anthranilate phosphoribosyltransferase (EC 2.4.2.18), encoded by WP_090413254.1.
- N-(5-Phospho-D-ribosyl)anthranilate => 1-(2-Carboxyphenylamino)-1-deoxy-D-ribulose 5-phosphate in the cytosol. Phosphoribosylanthranilate isomerase (irreversible) (EC 5.3.1.24), encoded by WP_090412334.1.
- 1-(2-Carboxyphenylamino)-1-deoxy-D-ribulose 5-phosphate + H+ => C'-(3-Indolyl)-glycerol 3-phosphate + CO2 + H2O in the cytosol. Indole-3-glycerol-phosphate synthase (EC 4.1.1.48), encoded by WP_090413252.1.
- C'-(3-Indolyl)-glycerol 3-phosphate + L-Serine => Glyceraldehyde 3-phosphate + H2O + L-Tryptophan in the cytosol. Tryptophan synthase (indoleglycerol phosphate) (EC 4.2.1.20), encoded by WP_090412332.1 and WP_090412384.1.
- C'-(3-Indolyl)-glycerol 3-phosphate => Glyceraldehyde 3-phosphate + Indole in the cytosol. Tryptophan synthase (indoleglycerol phosphate) (EC 4.2.1.20), encoded by WP_090412332.1.
- Indole + L-Serine => H2O + L-Tryptophan in the cytosol. Tryptophan synthase (indole) (EC 4.2.1.20), encoded by WP_090412384.1.
- 2-Oxoglutarate + L-Phenylalanine <=> L-Glutamate + Phenylpyruvate in the cytosol. Phenylalanine transaminase (EC 2.6.1.9), encoded by WP_090411698.1 or WP_090411945.1 or WP_090414812.1.
- 2-Oxoglutarate + L-Tyrosine <=> 3-(4-Hydroxyphenyl)pyruvate + L-Glutamate in the cytosol. Tyrosine transaminase (EC 2.6.1.1, 2.6.1.5, 2.6.1.57), encoded by WP_090411698.1 or WP_090411945.1.
- Chorismate => Prephenate in the cytosol. Chorismate mutase (EC 5.4.99.5), encoded by WP_090411943.1 or WP_090415052.1.
- Nicotinamide adenine dinucleotide + Prephenate => 3-(4-Hydroxyphenyl)pyruvate + CO2 + Nicotinamide adenine dinucleotide - reduced in the cytosol. Prephenate dehydrogenase (EC 1.3.1.12), encoded by WP_090412018.1.
- H+ + Prephenate => CO2 + H2O + Phenylpyruvate in the cytosol. Prephenate dehydratase (EC 4.2.1.91), encoded by WP_090411943.1.